Peptidoglycan biosynthesis in Methanosarcina thermophila TM-1
Subsystem of KBase model GCF_000969885.1, a genome-scale metabolic model of Methanosarcina thermophila TM-1. It holds 5 reactions and 2 genes.
The model file names no subsystems; reactions are grouped by the subsystem or pathway that their identifiers have in BiGG, VMH, KEGG or MetaCyc, so a group may be only a fragment of its pathway.

1. Undecaprenyl-diphospho-N-acetylmuramoyl-(N-acetylglucosamine)-L-alanyl-gamma-D-glutamyl-L-lysyl-D-alanyl-D-alanine:ammonia ligase (ADP-forming), EC 6.3.5.-
   ATP + NH3 + Undecaprenyl-diphospho-N-acetylmuramoyl-(N-acetylglucosamine)-L-alanyl-gamma-D-glutamyl-L-lysyl-D-alanyl-D-alanine → ADP + Phosphate + H+ + Undecaprenyl-diphospho-N-acetylmuramoyl-(N-acetylglucosamine)-L-alanyl-D-isoglutaminyl-L-lysyl-D-alanyl-D-alanine  (cytosol)
   Genes: MSTHT_RS03640 and glnA [MSTHT_RS08210]

2. Undecaprenyl-diphosphate phosphohydrolase, EC 3.6.1.27
   H2O + Bactoprenyl diphosphate → Phosphate + 2 H+ + Undecaprenylphosphate  (cytosol)

3. UDP-N-acetylmuramoyl-L-alanyl-gamma-D-glutamyl-meso-2,6-diaminopimeloyl-D-alanyl-D-alanine:undecaprenyl-phosphate phospho-N-acetylmuramoyl-pentapeptide-transferase, EC 2.7.8.13
   Undecaprenylphosphate + UDP-N-acetylmuramoyl-L-alanyl-D-glutamyl-6-carboxy-L-lysyl-D-alanyl- D-alanine → UMP + Undecaprenyl-diphospho-N-acetylmuramoyl-L-alanyl-D-glutamyl-meso-2-6-diaminopimeloyl-D-alanyl-D-alanine  (cytosol)

4. UDP-N-acetyl-D-glucosamine:undecaprenyl-diphospho-N-acetylmuramoyl-L-alanyl-gamma-D-glutamyl-meso-2,6-diaminopimeloyl-D-alanyl-D-alanine 4-beta-N-acetylglucosaminlytransferase, EC 2.4.1.227
   UDP-N-acetylglucosamine + Undecaprenyl-diphospho-N-acetylmuramoyl-L-alanyl-D-glutamyl-meso-2-6-diaminopimeloyl-D-alanyl-D-alanine → UDP + Undecaprenyl-diphospho-N-acetylmuramoyl--N-acetylglucosamine-L-ala-D-glu-meso-2-6-diaminopimeloyl-D-ala-D-ala  (cytosol)

5. Undecaprenyl-diphospho-N-acetylmuramoyl-(N-acetylglucosamine)-, EC 6.3.1.2
   ATP + NH3 + Undecaprenyl-diphospho-N-acetylmuramoyl--N-acetylglucosamine-L-ala-D-glu-meso-2-6-diaminopimeloyl-D-ala-D-ala → ADP + Phosphate + H+ + Undecaprenyl-diphospho-N-acetylmuramoyl-(N-acetylglucosamine)-L-alanyl-D-glutaminyl-meso-2,6-diaminopimeloyl-D-alanyl-D-alanine  (cytosol)
   Genes: MSTHT_RS03640 and glnA [MSTHT_RS08210]